RNA polymerase - Nocardioides daphniae
KEGG pathway ndp03020
Organism: Nocardioides daphniae (Prokaryotes > Bacteria > Actinomycetota > Nocardioides)
Projected from a reference pathway through KEGG orthologs, so not all of it need apply to this organism.
Class: Genetic Information Processing > Transcription

[Genes]
- rpoB (E2C04_15155): DNA-directed RNA polymerase subunit beta [K03043; EC 2.7.7.6]
- E2C04_07730: DNA-directed RNA polymerase subunit omega [K03060; EC 2.7.7.6]
